Gut microbiome atlas model msp_0149: Folate biosynthesis
Organism: unclassified Bacteroides (metagenomic species pangenome msp_0149)
16 reactions.
The model file names no subsystems; reactions are grouped by the subsystem or pathway that their identifiers have in BiGG, VMH, KEGG or MetaCyc, so a group may be only a fragment of its pathway.

1. GTP 7,8-8,9-dihydrolase (rxn00302), EC 3.5.4.16
   H2O + GTP => Formamidopyrimidine nucleoside triphosphate  (cytosol)

2. Formamidopyrimidine nucleoside triphosphate 7,8-8,9-dihydrolase (rxn03419), EC 3.5.4.16
   H2O + Formamidopyrimidine nucleoside triphosphate <=> Formate + H+ + 2,5-Diaminopyrimidine nucleoside triphosphate  (cytosol)

3. GTP 7,8-8,9-dihydrolase (rxn03421), EC 3.5.4.16, 6.-.-.-
   2,5-Diaminopyrimidine nucleoside triphosphate <=> 2,5-Diamino-6-(5'-triphosphoryl-3',4'-trihydroxy-2'-oxopentyl)- amino-4-oxopyrimidine  (cytosol)

4. 2-Amino-4-hydroxy-6-(erythro-1,2,3-trihydroxypropyl) (rxn03174), EC 3.5.4.16
   2,5-Diamino-6-(5'-triphosphoryl-3',4'-trihydroxy-2'-oxopentyl)- amino-4-oxopyrimidine => H2O + 7,8-Dihydroneopterin 3'-triphosphate  (cytosol)

5. 2-Amino-4-hydroxy-6-(erythro-1,2,3-trihydroxypropyl) (rxn02986), EC 4.2.3.12
   7,8-Dihydroneopterin 3'-triphosphate <=> H+ + Triphosphate + 6-Pyruvoyltetrahydropterin  (cytosol)

6. 2-Amino-4-hydroxy-6-(erythro-1,2,3-trihydroxypropyl) (rxn03167), EC 3.1.3.1
   3 H2O + 7,8-Dihydroneopterin 3'-triphosphate => 3 Phosphate + 3 H+ + Dihydroneopterin  (cytosol)

7. 2-Amino-4-hydroxy-6-(D-erythro-1,2,3-trihydroxypropyl)-7,8- (rxn02504), EC 4.1.2.25
   Dihydroneopterin <=> Glycolaldehyde + 6-hydroxymethyl dihydropterin  (cytosol)

8. 2-Amino-4-hydroxy-6-hydroxymethyl-7,8-dihydropteridine:4- (rxn02200), EC 2.5.1.15
   ABEE + 6-hydroxymethyl dihydropterin => H2O + Dihydropteroate  (cytosol)

9. 7,8-dihydropteroate:L-glutamate ligase (ADP-forming) (rxn01603), EC 6.3.2.12, 6.3.2.17
   ATP + L-Glutamate + Dihydropteroate => ADP + Phosphate + H+ + Dihydrofolate  (cytosol)

10. ATP:2-amino-4-hydroxy-6-hydroxymethyl-7,8-dihydropteridine (rxn02503), EC 2.7.6.3
   ATP + 6-hydroxymethyl dihydropterin => AMP + 2-Amino-4-hydroxy-6-hydroxymethyl-7-8-dihydropteridinediphosphate  (cytosol)

11. 2-Amino-4-hydroxy-6-hydroxymethyl-7,8-dihydropteridine- (rxn02201), EC 2.5.1.15
   ABEE + 2-Amino-4-hydroxy-6-hydroxymethyl-7-8-dihydropteridinediphosphate => PPi + Dihydropteroate  (cytosol)

12. chorismate:L-glutamine aminotransferase (rxn01257), EC 2.6.1.85
   L-Glutamine + Chorismate => L-Glutamate + ADC  (cytosol)

13. Tetrahydrofolate:L-glutamate gamma-ligase (ADP-forming) (rxn00689), EC 6.3.2.17
   ATP + L-Glutamate + Tetrahydrofolate => ADP + Phosphate + H+ + THF-L-glutamate  (cytosol)

14. 4-amino-4-deoxychorismate pyruvate-lyase (rxn03841), EC 4.1.3.38
   ADC => Pyruvate + H+ + ABEE  (cytosol)

15. NADH:6,7-dihydropteridine oxidoreductase (rxn01313), EC 1.5.1.34
   NADH + H+ + Dihydrobiopterin => NAD + Tetrahydrobiopterin  (cytosol)

16. NADPH:6,7-dihydropteridine oxidoreductase (rxn01314), EC 1.5.1.34
   NADPH + H+ + Dihydrobiopterin => NADP + Tetrahydrobiopterin  (cytosol)